Fatty acid biosynthesis in Chloroflexus aggregans DSM 9485

Class: Lipid metabolism. Proteins placed by automatic annotation (unreviewed entries).

Member: beta-ketoacyl-[acyl-carrier-protein] synthase III (EC 2.3.1.180); branched-chain beta-ketoacyl-[acyl-carrier-protein] synthase (EC 2.3.1.300). Genes: fabH (Cagg_2987, B8G6N8)
  malonyl-[ACP] + acetyl-CoA + H(+) = 3-oxobutanoyl-[ACP] + CO2 + CoA [RHEA:12080]
  2-methylpropanoyl-CoA + malonyl-[ACP] + H(+) = 4-methyl-3-oxopentanoyl-[ACP] + CO2 + CoA [RHEA:42268]
  3-methylbutanoyl-CoA + malonyl-[ACP] + H(+) = 5-methyl-3-oxohexanoyl-[ACP] + CO2 + CoA [RHEA:42272]
  (2S)-2-methylbutanoyl-CoA + malonyl-[ACP] + H(+) = (4S)-4-methyl-3-oxohexanoyl-[ACP] + CO2 + CoA [RHEA:42276]
Member: 3-oxoacyl-[acyl-carrier-protein] reductase (EC 1.1.1.100). Genes: Cagg_0281 (B8G2S5), Cagg_1951 (B8GBM9)
  a (3R)-hydroxyacyl-[ACP] + NADP(+) = a 3-oxoacyl-[ACP] + NADPH + H(+) [RHEA:17397]
Member: beta-ketoacyl-[acyl-carrier-protein] synthase I (EC 2.3.1.41); beta-ketoacyl-[acyl-carrier-protein] synthase II (EC 2.3.1.179). Genes: Cagg_2588 (B8G4I1), Cagg_1713 (B8GAM5)
  a fatty acyl-[ACP] + malonyl-[ACP] + H(+) = a 3-oxoacyl-[ACP] + holo-[ACP] + CO2 [RHEA:22836]
  (9Z)-hexadecenoyl-[ACP] + malonyl-[ACP] + H(+) = 3-oxo-(11Z)-octadecenoyl-[ACP] + holo-[ACP] + CO2 [RHEA:55040]
Other members. Genes: Cagg_0915 (B8G696)
